Organism: Mycobacterium novum. Proteins placed by automatic annotation (unreviewed entries).

Member: glucose-1-phosphate adenylyltransferase (EC 2.7.7.27). Genes: glgC (MNVM_06450, A0A7I7JJV1)
  alpha-D-glucose 1-phosphate + ATP + H(+) = ADP-alpha-D-glucose + diphosphate [RHEA:12120]

Pathway: capsule polysaccharide biosynthesis (capsule biogenesis) in Mycobacterium novum.
